Pathway: Oxidative phosphorylation - Exiguobacterium sp. U13-1
KEGG pathway exu00190
Organism: Exiguobacterium sp. U13-1 (Prokaryotes > Bacteria > Bacilli > Exiguobacterium)
Genes are placed on KEGG's reference pathway by orthology. The organism may not use every step.
Class: Metabolism > Energy metabolism

[Reactions]
Succinate + Quinone => Fumarate + Hydroquinone. Quinone + Succinate <=> Hydroquinone + Fumarate (R02164, EC 1.3.5.1). Catalysed by succinate dehydrogenase flavoprotein subunit: ESP131_14110; succinate dehydrogenase iron-sulfur subunit: ESP131_14105; succinate dehydrogenase cytochrome b subunit: ESP131_14115.

[Other genes on the map]
ESP131_14855: NADH dehydrogenase [K03885; EC 1.6.5.9]
ESP131_14895: NADH dehydrogenase [K03885; EC 1.6.5.9]
ESP131_12270: menaquinol-cytochrome C reductase [K03886; EC 7.1.1.8]
ESP131_12265: cytochrome b6 [K03887; EC 7.1.1.8]
ESP131_12260: cytochrome C oxidase Cbb3 [K03888; EC 7.1.1.8]
ESP131_13275: protoheme IX farnesyltransferase [K02257; EC 2.5.1.141]
ESP131_13255: cytochrome-c oxidase [K02277; EC 7.1.1.9]
ESP131_13260: cytochrome B oxidoreductase [K02276; EC 7.1.1.9]
ESP131_13265: cytochrome c oxidase subunit I [K02274; EC 7.1.1.9]
ESP131_05560: cytochrome C [K02274; EC 7.1.1.9]
ESP131_13270: cytochrome c oxidase subunit II [K02275; EC 7.1.1.9]
ESP131_05555: cytochrome B5 [K02275; EC 7.1.1.9]
ESP131_13280: heme A synthase [K02259; EC 1.17.99.9]
ESP131_13415: cytochrome D ubiquinol oxidase subunit I [K00425; EC 7.1.1.7]
ESP131_13410: cytochrome D ubiquinol oxidase subunit II [K00426; EC 7.1.1.7]
ESP131_00295: F0F1 ATP synthase subunit alpha [K02111; EC 7.1.2.2, 7.2.2.1]
ESP131_00285: F0F1 ATP synthase subunit beta [K02112; EC 7.1.2.2, 7.2.2.1]
ESP131_00290: F0F1 ATP synthase subunit gamma [K02115]
ESP131_00300: ATP synthase F1 subunit delta [K02113]
ESP131_00280: F0F1 ATP synthase subunit epsilon [K02114]
ESP131_00315: F0F1 ATP synthase subunit A [K02108]
ESP131_00305: ATP synthase F0 subunit B [K02109]
ESP131_00310: F0F1 ATP synthase subunit C [K02110]
ESP131_07365: manganese-dependent inorganic pyrophosphatase [K15986; EC 3.6.1.1]
ESP131_15355: pyrophosphatase [K06019; EC 3.6.1.1]
ESP131_06830: RNA degradosome polyphosphate kinase [K00937; EC 2.7.4.1]

[Modules complete in this genome]
Cytochrome bc1 complex respiratory unit (M00151)
Cytochrome c oxidase, prokaryotes (M00155)
F-type ATPase, prokaryotes and chloroplasts (M00157)
